AMP biosynthesis via salvage pathway in Anaerocolumna cellulosilytica

Class: Purine metabolism. Proteins placed by automatic annotation (unreviewed entries).

Sub-pathway: AMP from ADP
Step 1 of 1: adenylate kinase (EC 2.7.4.3). Genes: adk (acsn021_03640, A0A6S6QZL3)
  AMP + ATP = 2 ADP [RHEA:12973]

Sub-pathway: AMP from adenine
Step 1 of 1: adenine phosphoribosyltransferase (EC 2.4.2.7). Genes: apt (acsn021_10530, A0A6S6QS93)
  AMP + diphosphate = 5-phospho-alpha-D-ribose 1-diphosphate + adenine [RHEA:16609]
